UDP-alpha-D-glucuronate biosynthesis in Corynebacterium phoceense

Class: Nucleotide-sugar biosynthesis. Proteins placed by automatic annotation (unreviewed entries).

Sub-pathway: UDP-alpha-D-glucuronate from UDP-alpha-D-glucose
Step 1 of 1: UDP-glucose 6-dehydrogenase (EC 1.1.1.22). Genes: EJK80_04015 (A0A540R8C7)
  UDP-alpha-D-glucose + 2 NAD(+) + H2O = UDP-alpha-D-glucuronate + 2 NADH + 3 H(+) [RHEA:23596]
